Organism: Pseudoselenomonas ruminis. Proteins placed by automatic annotation (unreviewed entries).

Sub-pathway: L-leucine from 3-methyl-2-oxobutanoate
Step 1 of 4: 2-isopropylmalate synthase (EC 2.3.3.13). Genes: leuA (FZ040_09970, A0A5D6W4H5)
  3-methyl-2-oxobutanoate + acetyl-CoA + H2O = (2S)-2-isopropylmalate + CoA + H(+) [RHEA:21524]
Step 2 of 4: 3-isopropylmalate dehydratase (EC 4.2.1.33). Genes: leuC (FZ040_00065, A0A5D6W7P6), leuD (FZ040_00070, A0A5D6WAK4)
  (2R,3S)-3-isopropylmalate = (2S)-2-isopropylmalate [RHEA:32287]
Step 3 of 4: 3-isopropylmalate dehydrogenase (EC 1.1.1.85). Genes: leuB (FZ040_00075, A0A5D6W859)
  (2R,3S)-3-isopropylmalate + NAD(+) = 4-methyl-2-oxopentanoate + CO2 + NADH [RHEA:32271]
Step 4 of 4: branched-chain-amino-acid transaminase (EC 2.6.1.42). Genes: FZ040_10425 (A0A5D6VZ67)
  L-isoleucine + 2-oxoglutarate = (S)-3-methyl-2-oxopentanoate + L-glutamate [RHEA:24801]
  L-leucine + 2-oxoglutarate = 4-methyl-2-oxopentanoate + L-glutamate [RHEA:18321]
  L-valine + 2-oxoglutarate = 3-methyl-2-oxobutanoate + L-glutamate [RHEA:24813]

Pathway: L-leucine biosynthesis (amino-acid biosynthesis) in Pseudoselenomonas ruminis.
